MapMan bin: Protein modification > glycosylation > O-linked glycosylation > serine/threonine O-linked glycosylation
Species: Chlamydomonas reinhardtii
Database: MapMan bin assignment (PLAZA 5.0)
Identifier: 18.1.2.2
Parent bin: Protein modification > glycosylation > O-linked glycosylation
Child terms with annotated genes: Protein modification > glycosylation > O-linked glycosylation > serine/threonine O-linked glycosylation > O-fucosyltransferase (SPY) (1)

Protein modification > glycosylation > O-linked glycosylation > serine/threonine O-linked glycosylation > O-fucosyltransferase (SPY) (1):
- CHLRE_12g552851v5 (uncharacterized protein)
